XMP biosynthesis via de novo pathway in Microbulbifer donghaiensis

Class: Purine metabolism. Proteins placed by automatic annotation (unreviewed entries).

Sub-pathway: XMP from IMP
Step 1 of 1: IMP dehydrogenase (EC 1.1.1.205). Genes: guaB (SAMN04487965_0825, A0A1M4WZP0)
  IMP + NAD(+) + H2O = XMP + NADH + H(+) [RHEA:11708]
